A KEGG organism pathway
Organism: Comamonas testosteroni TK102 (Prokaryotes > Bacteria > Betaproteobacteria > Comamonas)
Genes are placed on KEGG's reference pathway by orthology. The organism may not use every step.
Only part of this genome's gene assignments is listed here.

Reaction sequence 1
(1) Terephthalate => (3S,4R)-3,4-Dihydroxycyclohexa-1,5-diene-1,4-dicarboxylate. Terephthalate + Oxygen + NADH + H+ <=> (3S,4R)-3,4-Dihydroxycyclohexa-1,5-diene-1,4-dicarboxylate + NAD+ (R05148, EC 1.14.12.15). Catalysed by terephthalate 1,2-dioxygenase oxygenase component alpha subunit: O987_22455; terephthalate 1,2-dioxygenase oxygenase component beta subunit: O987_22460; terephthalate 1,2-dioxygenase reductase component: O987_22470.
(2) (3S,4R)-3,4-Dihydroxycyclohexa-1,5-diene-1,4-dicarboxylate => 3,4-Dihydroxybenzoate. (3S,4R)-3,4-Dihydroxycyclohexa-1,5-diene-1,4-dicarboxylate + NAD+ <=> 3,4-Dihydroxybenzoate + CO2 + NADH + H+ (R01633, EC 1.3.1.53). Catalysed by 1,2-dihydroxy-3,5-cyclohexadiene-1,4-dicarboxylate dehydrogenase: O987_22465.

Reaction sequence 2
(1) Phthalate => cis-4,5-Dihydroxycyclohexa-1(6),2-diene-1,2-dicarboxylate. Phthalate + Oxygen + NADH + H+ <=> cis-4,5-Dihydroxycyclohexa-1(6),2-diene-1,2-dicarboxylate + NAD+ (R03630, EC 1.14.12.7). Catalysed by phthalate 4,5-dioxygenase reductase component: O987_21850.
(2) cis-4,5-Dihydroxycyclohexa-1(6),2-diene-1,2-dicarboxylate => 4,5-Dihydroxyphthalate. cis-4,5-Dihydroxycyclohexa-1(6),2-diene-1,2-dicarboxylate + NAD+ <=> 4,5-Dihydroxyphthalate + NADH + H+ (R05275, EC 1.3.1.64). Catalysed by phthalate 4,5-cis-dihydrodiol dehydrogenase: O987_21845.
(3) 4,5-Dihydroxyphthalate => 3,4-Dihydroxybenzoate. 4,5-Dihydroxyphthalate <=> 3,4-Dihydroxybenzoate + CO2 (R01635, EC 4.1.1.55). Catalysed by 4,5-dihydroxyphthalate decarboxylase: O987_21860.

Further reactions
  3,4-Dihydroxybenzoate => 4-Carboxy-2-hydroxymuconate semialdehyde. 3,4-Dihydroxybenzoate + Oxygen <=> 4-Carboxy-2-hydroxymuconate semialdehyde (R01632, EC 1.13.11.8). Catalysed by protocatechuate 4,5-dioxygenase, alpha chain: O987_16265; protocatechuate 4,5-dioxygenase, beta chain: O987_16260.
  4-Hydroxyphthalate => 3-Hydroxybenzoate. 4-Hydroxyphthalate <=> 3-Hydroxybenzoate + CO2 (R05375, EC 4.1.1.55). Catalysed by 4,5-dihydroxyphthalate decarboxylase: O987_21860.
  3-Hydroxybenzoate => 3,4-Dihydroxybenzoate. 3-Hydroxybenzoate + Oxygen + NADPH + H+ <=> 3,4-Dihydroxybenzoate + NADP+ + H2O (R01628, EC 1.14.13.23). Catalysed by 3-hydroxybenzoate 4-monooxygenase: O987_20190.
  Fluorene => Fluoren-9-ol. Fluorene + Oxygen + NADH + H+ <=> Fluoren-9-ol + NAD+ + H2O (R05422, EC 1.14.12.12, 1.14.12.-). Catalysed by naphthalene 1,2-dioxygenase ferredoxin component: O987_21885.
  Fluorene => (+)-(3S,4R)-cis-3,4-Dihydroxy-3,4-dihydrofluorene. Fluorene + Oxygen + NADH + H+ <=> (+)-(3S,4R)-cis-3,4-Dihydroxy-3,4-dihydrofluorene + NAD+ (R05423, EC 1.14.12.12). Catalysed by naphthalene 1,2-dioxygenase ferredoxin component: O987_21885.
  Anthracene => Anthracene-cis-1,2-dihydrodiol. Anthracene + Oxygen + NADH + H+ <=> Anthracene-cis-1,2-dihydrodiol + NAD+ (R07704, EC 1.14.12.12). Catalysed by naphthalene 1,2-dioxygenase ferredoxin component: O987_21885.
  Benzo[a]pyrene => Benzo[a]pyrene-cis-9,10-dihydrodiol. Benzo[a]pyrene + Oxygen + NADH + H+ <=> Benzo[a]pyrene-cis-9,10-dihydrodiol + NAD+ (R09159, EC 1.14.12.12). Catalysed by naphthalene 1,2-dioxygenase ferredoxin component: O987_21885.

Name of this pathway: Polycyclic aromatic hydrocarbon degradation - Comamonas testosteroni TK102
KEGG pathway ctes00624
Class: Metabolism > Xenobiotics biodegradation and metabolism

Modules complete in this genome
  Terephthalate degradation, terephthalate => 3,4-dihydroxybenzoate (M00624)
